Crocetin biosynthesis

Organism: Cannabis sativa subsp. indica
Source: Plant Reactome R-CSK-1119404

Inferred computationally, by protein orthology, from the curated rice pathway; names of forms and residue numbers follow that pathway's proteins.

Part of: Secondary metabolism

Steps:

Step 1: zeaxanthin+O2->crocetin dialdehyde+hydroxy-beta-cyclocitral
Reaction: zeaxanthin + O2 => crocetin dialdehyde + hydroxy-beta-cyclocitral
Compartment: cytosol
Enzyme or catalyst: Homologues of zeaxanthin cleavage dioxygenase (LOC_OS10G08980.1)
Where:
  Homologues of zeaxanthin cleavage dioxygenase (LOC_OS10G08980.1) = any of PK17922.1, PK28021.1, PK19054.1, PK09996.1, PK05726.1

Participating genes (5): PK05726.1, PK09996.1, PK17922.1, PK19054.1, PK28021.1